Heme O biosynthesis in Neolewinella marina

Class: Porphyrin-containing compound metabolism. Proteins placed by automatic annotation (unreviewed entries).

Sub-pathway: heme O from protoheme
Step 1 of 1: heme o synthase (EC 2.5.1.141). Genes: cyoE (CGL56_01760, A0A2G0CIL4)
  heme b + (2E,6E)-farnesyl diphosphate + H2O = Fe(II)-heme o + diphosphate [RHEA:28070]
